RNA polymerase - Paucimonas lemoignei
KEGG pathway plg03020
Organism: Paucimonas lemoignei (Prokaryotes > Bacteria > Betaproteobacteria > Paucimonas)
Genes are placed on KEGG's reference pathway by orthology. The organism may not use every step.
Class: Genetic Information Processing > Transcription

[Genes]
- rpoA (NCTC10937_04844): DNA-directed RNA polymerase subunit alpha [K03040; EC 2.7.7.6]
- rpoB (NCTC10937_04875): DNA-directed RNA polymerase subunit beta [K03043; EC 2.7.7.6]
- rpoC (NCTC10937_04874): DNA-directed RNA polymerase subunit beta' [K03046; EC 2.7.7.6]
- rpoZ (NCTC10937_00194): DNA-directed RNA polymerase subunit omega [K03060; EC 2.7.7.6]
